One subsystem of Path2Models BMID000000140508, a genome-scale metabolic model of Methylobacterium extorquens (strain ATCC 14718 / DSM 1338 / AM1): 17 reactions and 29 genes.
The model assigns no subsystems; reactions are grouped by the KEGG pathway of their KEGG reaction, so a group may be only a fragment of its pathway. Arrows are two-way because the pipeline did not curate directions.

- CoA + acetoacetyl-CoA(4-) <-> 2 acetyl-CoA(4-) in the intracellular. Acetyl-CoA:acetyl-CoA C-acetyltransferase (EC 2.3.1.16, 2.3.1.9), encoded by Mex_1p3455 or Mex_1p3700.
- H(+) + malonyl-CoA(5-) <-> CO(2) + acetyl-CoA(4-) in the intracellular. malonyl-CoA carboxy-lyase (acetyl-CoA-forming) (EC 4.1.1.9), encoded by Mex_1p5180.
- acetate + propionyl-CoA(4-) <-> acetyl-CoA(4-) + propionate in the intracellular. Acetyl-CoA:propanoate CoA-transferase (EC 2.8.3.1), encoded by Mex_1p2054.
- H(+) + malonyl-CoA(5-) + ADP + phosphate <-> acetyl-CoA(4-) + ATP + bicarbonate in the intracellular. Acetyl-CoA:carbon-dioxide ligase (ADP-forming) (EC 6.4.1.2), encoded by Mex_1p0865 or Mex_1p0866 or Mex_1p4889 or Mex_1p5183.
- H(+) + (S)-methylmalonyl-CoA(5-) + ADP + phosphate <-> ATP + bicarbonate + propionyl-CoA(4-) in the intracellular. Propanoyl-CoA:carbon-dioxide ligase (ADP-forming) (EC 6.4.1.3), encoded by Mex_1p0172 or Mex_1p3203.
- CoA + propanoyl phosphate <-> propionyl-CoA(4-) + phosphate in the intracellular. propanoyl-CoA:phosphate propanoyltransferase (EC 2.3.1.8, 2.3.1.n10), encoded by Mex_1p1893.
- H(+) + AMP + propionyl-CoA(4-) <-> CoA + propanoyl-AMP(1-) in the intracellular. Propionyladenylate:CoA propionyltransferase (EC 6.2.1.1, 6.2.1.17), encoded by Mex_1p1932 or Mex_1p2531 or Mex_1p4877.
- H(+) + ATP + propionate <-> diphosphate(3-) + propanoyl-AMP(1-) in the intracellular. ATP:propanoate adenylyltransferase (EC 2.8.3.1, 6.2.1.1, 6.2.1.17), encoded by Mex_1p1932 or Mex_1p2531 or Mex_1p4877.
- Electron-transferring flavoprotein + propionyl-CoA(4-) <-> a reduced electron-transfer flavoprotein + acryloyl-CoA(4-) in the intracellular. Propanoyl-CoA:(acceptor) 2,3-oxidoreductase (EC 1.3.8.7, 1.3.99.3), encoded by Mex_1p5048.
- H2O + acryloyl-CoA(4-) <-> 3-hydroxypropanoyl-CoA(4-) in the intracellular. 3-Hydroxypropionyl-CoA hydro-lyase (EC 4.2.1.116, 4.2.1.17), encoded by Mex_1p3452 or Mex_1p4632.
- (S)-lactate + propionyl-CoA(4-) <-> lactoyl-CoA(4-) + propionate in the intracellular. lactoyl-CoA:propanoate CoA-transferase (EC 2.8.3.1), encoded by Mex_1p2054.
- ATP + propionate <-> propanoyl phosphate + ADP in the intracellular. ATP:propanoate phosphotransferase (EC 2.7.2.1, 2.7.2.15), encoded by Mex_1p0383 or Mex_1p1891 or Mex_1p3807.
- H(+) + NADH(2-) + propanal <-> propan-1-ol + NAD(+) in the intracellular. Propane-1,3-diol:NAD+ 1-oxidoreductase (EC 1.1.1.1, 1.1.1.202), encoded by MetaCyc_GBY6_5841_MONOMER or MetaCyc_GBY6_6108_MONOMER or MetaCyc_GBY6_3195_MONOMER or MetaCyc_GBY6_4716_MONOMER.
- ADP + phosphate + succinyl-CoA(5-) <-> CoA + succinate(2-) + ATP in the intracellular. Succinate:CoA ligase (ADP-forming) (EC 6.2.1.4, 6.2.1.5), encoded by Mex_1p1538 or Mex_1p1539.
- H(+) + CoA + succinate(2-) + GTP <-> GDP(2-) + phosphate + succinyl-CoA(5-) in the intracellular. Succinate:CoA ligase (GDP-forming) (EC 6.2.1.4), encoded by Mex_1p1538 or Mex_1p1539.
- succinyl-CoA(5-) <-> (R)-methylmalonyl-CoA(5-) in the intracellular. (R)-Methylmalonyl-CoA CoA-carbonylmutase (EC 5.4.99.2), encoded by Mex_1p2390 or Mex_1p5251.
- (R)-methylmalonyl-CoA(5-) <-> (S)-methylmalonyl-CoA(5-) in the intracellular. Methylmalonyl-CoA epimerase (EC 5.1.99.1), encoded by Mex_1p0839.

Subsystem: Propanoate metabolism